Pathway: Glyoxylate and dicarboxylate metabolism - Cupriavidus oxalaticus
KEGG pathway cox00630
Organism: Cupriavidus oxalaticus (Prokaryotes > Bacteria > Betaproteobacteria > Cupriavidus)
The steps and any description are KEGG's general ones. This genome's genes are matched to them by orthology.
Class: Metabolism > Carbohydrate metabolism

## Glyoxylate cycle (module M00012, complete in this genome)
Step 1: Acetyl-CoA + Oxaloacetate <=> Citrate. Citrate + CoA <=> Acetyl-CoA + H2O + Oxaloacetate (R00351, EC 2.3.3.1). Catalysed by citrate synthase: gltA (E0W60_22465), E0W60_07695, E0W60_34560, E0W60_34585, E0W60_19740.
Step 2: Citrate <=> cis-Aconitate. Citrate <=> cis-Aconitate + H2O (R01325, EC 4.2.1.3). Catalysed by aconitate hydratase: acnA (E0W60_22520); aconitate hydratase 2 / 2-methylisocitrate dehydratase: acnB (E0W60_07870).
Step 3: cis-Aconitate <=> Isocitrate. Isocitrate <=> cis-Aconitate + H2O (R01900, EC 4.2.1.3). Catalysed by aconitate hydratase: acnA; aconitate hydratase 2 / 2-methylisocitrate dehydratase: acnB.
Step 4: Isocitrate => Glyoxylate. Isocitrate <=> Succinate + Glyoxylate (R00479, EC 4.1.3.1). Catalysed by isocitrate/methylisocitrate lyase: aceA (E0W60_20615), E0W60_19055.
Step 5: Acetyl-CoA + Glyoxylate <=> (S)-Malate. (S)-Malate + CoA <=> Acetyl-CoA + H2O + Glyoxylate (R00472, EC 2.3.3.9). Catalysed by malate synthase: E0W60_20585.
Step 6: (S)-Malate <=> Oxaloacetate. (S)-Malate + NAD+ <=> Oxaloacetate + NADH + H+ (R00342, EC 1.1.1.37). Catalysed by malate dehydrogenase: E0W60_22500.

## Photorespiration (module M00532, partly present)
Step 1: D-Ribulose 1,5-bisphosphate => 2-Phosphoglycolate + 3-Phospho-D-glycerate. D-Ribulose 1,5-bisphosphate + Oxygen <=> 3-Phospho-D-glycerate + 2-Phosphoglycolate (R03140, EC 4.1.1.39). Catalysed by ribulose-bisphosphate carboxylase large chain: E0W60_01270; ribulose-bisphosphate carboxylase small chain: E0W60_01265.
Step 2: 2-Phosphoglycolate => Glycolate. 2-Phosphoglycolate + H2O <=> Glycolate + Orthophosphate (R01334, EC 3.1.3.18). Catalysed by phosphoglycolate phosphatase: gph (E0W60_25645), E0W60_22220, gph (E0W60_01230).
Step 3: Glycolate + Oxygen <=> Glyoxylate + Hydrogen peroxide (R00475, EC 1.1.3.15). Catalysed by glycolate dehydrogenase FAD-linked subunit: E0W60_24540; glycolate dehydrogenase FAD-binding subunit: glcE (E0W60_24550); glycolate dehydrogenase iron-sulfur subunit: glcF (E0W60_24555).
Step 4: Hydrogen peroxide => Oxygen. 2 Hydrogen peroxide <=> Oxygen + 2 H2O (R00009, EC 1.11.1.6). Catalysed by catalase: E0W60_24620, E0W60_07720, E0W60_28490.
Step 5: From the product of step 3: Glyoxylate + L-Glutamate => 2-Oxoglutarate + Glycine. Glycine + 2-Oxoglutarate <=> Glyoxylate + L-Glutamate (R00372, EC 2.6.1.44). Catalysed by alanine-glyoxylate transaminase / serine-glyoxylate transaminase / serine-pyruvate transaminase: E0W60_09965.
Alternative to step 5: Glyoxylate => Glycine. L-Alanine + Glyoxylate <=> Pyruvate + Glycine (R00369, EC 2.6.1.44). Catalysed by alanine-glyoxylate transaminase / serine-glyoxylate transaminase / serine-pyruvate transaminase: E0W60_09965.
Step 6: Glycine => L-Serine. 5,10-Methylenetetrahydrofolate + Glycine + H2O <=> Tetrahydrofolate + L-Serine (R00945, EC 2.1.2.1). Catalysed by glycine hydroxymethyltransferase: E0W60_23395.
Step 7: L-Serine + Glyoxylate <=> Hydroxypyruvate + Glycine (R00588, EC 2.6.1.45). Catalysed by alanine-glyoxylate transaminase / serine-glyoxylate transaminase / serine-pyruvate transaminase: E0W60_09965.
Step 8: Hydroxypyruvate => D-Glycerate. D-Glycerate + NAD+ <=> Hydroxypyruvate + NADH + H+ (R01388, EC 1.1.1.81). Catalysed by glyoxylate/hydroxypyruvate/2-ketogluconate reductase: E0W60_22260; glyoxylate/hydroxypyruvate reductase: E0W60_11515, E0W60_09135, E0W60_33295, E0W60_33425. Alternatively: D-Glycerate + NADP+ <=> Hydroxypyruvate + NADPH + H+ (R01392, EC 1.1.1.79, 1.1.1.81). Catalysed by glyoxylate/hydroxypyruvate/2-ketogluconate reductase: E0W60_22260; glyoxylate/hydroxypyruvate reductase: E0W60_11515, E0W60_09135, E0W60_33295, E0W60_33425.
Step 9: D-Glycerate => 3-Phospho-D-glycerate. Reaction R01514. No gene is listed for this step.
Step 10: From the product of step 7: Glycine => Ammonia. Glycine + Tetrahydrofolate + NAD+ <=> 5,10-Methylenetetrahydrofolate + Ammonia + CO2 + NADH + H+ (R01221, EC 1.4.1.27). Catalysed by glycine cleavage system P protein (glycine dehydrogenase): gcvP (E0W60_27270); dihydrolipoyl dehydrogenase: lpdA (E0W60_16855), lpdA (E0W60_21105), lpdA (E0W60_32085), E0W60_10405, lpdA (E0W60_31765); glycine cleavage system T protein (aminomethyltransferase): gcvT (E0W60_27260), E0W60_31905; glycine cleavage system H protein: gcvH (E0W60_27265).

## Further reactions
Acetyl-CoA => Acetoacetyl-CoA. 2 Acetyl-CoA <=> CoA + Acetoacetyl-CoA (R00238, EC 2.3.1.9). Catalysed by acetyl-CoA C-acetyltransferase: E0W60_00925, E0W60_11450, E0W60_07510, E0W60_20420, E0W60_17130, E0W60_17155, E0W60_02585, E0W60_08255, E0W60_08285, E0W60_08725, E0W60_17450, E0W60_19470, E0W60_19505, E0W60_32115, E0W60_31655.
Acetoacetyl-CoA => (R)-3-Hydroxybutanoyl-CoA. (R)-3-Hydroxybutanoyl-CoA + NADP+ <=> Acetoacetyl-CoA + NADPH + H+ (R01977, EC 1.1.1.36). Catalysed by acetoacetyl-CoA reductase: phbB (E0W60_20330), E0W60_17135, phbB (E0W60_32120).
(R)-3-Hydroxybutanoyl-CoA => Crotonoyl-CoA. (R)-3-Hydroxybutanoyl-CoA <=> Crotonoyl-CoA + H2O (R03027, EC 4.2.1.55). Catalysed by 3-hydroxybutyryl-CoA dehydratase: E0W60_28545.
2-Methylfumaryl-CoA => L-erythro-3-Methylmalyl-CoA. L-erythro-3-Methylmalyl-CoA <=> 2-Methylfumaryl-CoA + H2O (R05076, EC 4.2.1.148). Catalysed by 2-methylfumaryl-CoA hydratase: E0W60_35065.
Propanoyl-CoA => (S)-Methylmalonyl-CoA. ATP + Propanoyl-CoA + HCO3- <=> ADP + Orthophosphate + (S)-Methylmalonyl-CoA (R01859, EC 6.4.1.3). Catalysed by acetyl-CoA/propionyl-CoA/long-chain acyl-CoA carboxylase, biotin carboxylase, biotin carboxyl carrier protein: E0W60_18095.
(R)-Methylmalonyl-CoA <=> Succinyl-CoA (R00833, EC 5.4.99.2). Catalysed by methylmalonyl-CoA mutase: E0W60_33160.
Glyoxylate => 2-Hydroxy-3-oxopropanoate. 2 Glyoxylate <=> 2-Hydroxy-3-oxopropanoate + CO2 (R00013, EC 4.1.1.47). Catalysed by tartronate-semialdehyde synthase: gcl (E0W60_27155).
Formate <=> CO2. Formate + NAD+ <=> H+ + CO2 + NADH (R00519, EC 1.17.1.9). Catalysed by formate dehydrogenase major subunit: E0W60_13805, E0W60_02445, E0W60_23805; formate dehydrogenase iron-sulfur subunit: E0W60_13800, fdxH (E0W60_02605), E0W60_23800; formate dehydrogenase subunit delta: E0W60_13815; formate dehydrogenase subunit gamma: E0W60_13795, E0W60_02600, E0W60_23790; formate dehydrogenase beta subunit: E0W60_02450.
Oxalyl-CoA => Formyl-CoA. Oxalyl-CoA <=> Formyl-CoA + CO2 (R01908, EC 4.1.1.8). Catalysed by oxalyl-CoA decarboxylase: oxc (E0W60_02510).
Glycolate <=> Glyoxylate. Glycolate + NADP+ <=> Glyoxylate + NADPH + H+ (R00465, EC 1.1.1.79). Catalysed by glyoxylate/hydroxypyruvate/2-ketogluconate reductase: E0W60_22260; glyoxylate/hydroxypyruvate reductase: E0W60_11515, E0W60_09135, E0W60_33295, E0W60_33425.
Glycolate => Glyoxylate. Glycolate + Acceptor <=> Glyoxylate + Reduced acceptor (R00476, EC 1.1.99.14). Catalysed by glycolate dehydrogenase FAD-linked subunit: E0W60_24540; glycolate dehydrogenase FAD-binding subunit: glcE; glycolate dehydrogenase iron-sulfur subunit: glcF.
L-Glutamate => L-Glutamine. ATP + L-Glutamate + Ammonia <=> ADP + Orthophosphate + L-Glutamine (R00253, EC 6.3.1.2). Catalysed by glutamine synthetase: glnA (E0W60_00905).
Hydroxypyruvate <=> 2-Hydroxy-3-oxopropanoate (R01394, EC 5.3.1.22). Catalysed by hydroxypyruvate isomerase: hyi (E0W60_27160).
D-Glycerate <=> 2-Hydroxy-3-oxopropanoate. D-Glycerate + NAD+ <=> 2-Hydroxy-3-oxopropanoate + NADH + H+ (R01745, EC 1.1.1.60). Catalysed by 2-hydroxy-3-oxopropionate reductase: E0W60_09110, E0W60_27165, E0W60_24110.
D-Glycerate <=> 2-Hydroxy-3-oxopropanoate. D-Glycerate + NADP+ <=> 2-Hydroxy-3-oxopropanoate + NADPH + H+ (R01747, EC 1.1.1.60). Catalysed by 2-hydroxy-3-oxopropionate reductase: E0W60_09110, E0W60_27165, E0W60_24110.
D-Glycerate => 2-Phospho-D-glycerate. D-Glycerate + ATP <=> 2-Phospho-D-glycerate + ADP (R08572, EC 2.7.1.165). Catalysed by glycerate 2-kinase: E0W60_07555, E0W60_12955, E0W60_27170.
Acetate => Acetyl-CoA. ATP + Acetate + CoA <=> AMP + Diphosphate + Acetyl-CoA (R00235, EC 6.2.1.1). Catalysed by acetyl-CoA synthetase: acsA (E0W60_32835), E0W60_16225, acs (E0W60_21965), acs (E0W60_33415), acs (E0W60_18115), E0W60_34970, acs (E0W60_18495), E0W60_10430.
4-Hydroxy-2-oxoglutarate <=> Pyruvate + Glyoxylate (R00470, EC 4.1.3.42). Catalysed by 2-dehydro-3-deoxyphosphogluconate aldolase / (4S)-4-hydroxy-2-oxoglutarate aldolase: E0W60_00245.
N-Formylderivatives => Formate. Formamide + H2O <=> Formate + Ammonia (R00524, EC 3.5.1.49). Catalysed by formamidase: E0W60_28255.
N-Formylderivatives => Formate. N-Formyl-L-glutamate + H2O <=> Formate + L-Glutamate (R00525, EC 3.5.1.68). Catalysed by N-formylglutamate deformylase: hutG (E0W60_24135).
N-Formylderivatives => Formate. 10-Formyltetrahydrofolate + H2O <=> Formate + Tetrahydrofolate (R00944, EC 3.5.1.10). Catalysed by formyltetrahydrofolate deformylase: purU (E0W60_21890).
N-Formylderivatives => Formate. L-Formylkynurenine + H2O <=> Formate + L-Kynurenine (R01959, EC 3.5.1.9). Catalysed by arylformamidase: E0W60_24115; arylformamidase: kynB (E0W60_23285).
meso-Tartaric acid <=> 2-Hydroxy-3-oxosuccinate. meso-Tartaric acid + NAD+ <=> 2-Hydroxy-3-oxosuccinate + NADH + H+ (R02545, EC 1.1.1.93). Catalysed by tartrate dehydrogenase/decarboxylase / D-malate dehydrogenase: E0W60_07550, E0W60_12950, E0W60_30075, E0W60_33490.
(R,R)-Tartaric acid <=> 2-Hydroxy-3-oxosuccinate. (R,R)-Tartaric acid + NAD+ <=> 2-Hydroxy-3-oxosuccinate + NADH + H+ (R06180, EC 1.1.1.93). Catalysed by tartrate dehydrogenase/decarboxylase / D-malate dehydrogenase: E0W60_07550, E0W60_12950, E0W60_30075, E0W60_33490.

## Modules complete in this genome
Glyoxylate cycle (M00012)
Glycine cleavage system (M00621)
